Organism: Paroceanicella profunda. Proteins placed by automatic annotation (unreviewed entries).

Sub-pathway: menaquinol from 1,4-dihydroxy-2-naphthoate
Step 2 of 2: demethylmenaquinone methyltransferase (EC 2.1.1.163); 2-methoxy-6-polyprenyl-1,4-benzoquinol methylase (EC 2.1.1.201). Genes: ubiE (FDP22_17990, A0A5B8FIW1)
  a 2-demethylmenaquinol + S-adenosyl-L-methionine = a menaquinol + S-adenosyl-L-homocysteine + H(+) [RHEA:42640]
  a 2-methoxy-6-(all-trans-polyprenyl)benzene-1,4-diol + S-adenosyl-L-methionine = a 5-methoxy-2-methyl-3-(all-trans-polyprenyl)benzene-1,4-diol + S-adenosyl-L-homocysteine + H(+) [RHEA:28286]

Pathway: menaquinone biosynthesis (quinol/quinone metabolism) in Paroceanicella profunda.
